Organism: Candidatus Arsenophonus lipoptenae. Proteins placed by automatic annotation (unreviewed entries).

Member: tRNA (guanine(46)-N(7))-methyltransferase (EC 2.1.1.33). Genes: trmB (AUT07_00155, A0A0X9VU33)
  guanosine(46) in tRNA + S-adenosyl-L-methionine = N(7)-methylguanosine(46) in tRNA + S-adenosyl-L-homocysteine [RHEA:42708]

Pathway: N(7)-methylguanine-tRNA biosynthesis (trna modification) in Candidatus Arsenophonus lipoptenae.
